Glycine, serine, alanine, and threonine metabolism in Sphingopyxis granuli TFA
Subsystem of EMBL GEMs Sphingopyxis granuli TFA, a genome-scale metabolic model of Sphingopyxis granuli TFA. It holds 4 reactions and 3 genes.
The model file names no subsystems; reactions are grouped by the subsystem or pathway that their identifiers have in BiGG, VMH, KEGG or MetaCyc, so a group may be only a fragment of its pathway.

reaction | equation | compartment | EC | gene rule | PMID
GLYATi: Glycine C acetyltransferase  irreversible | L-2-Amino-3-oxobutanoate + CoA -> Acetyl-CoA + Glycine | cytosol | 2.3.1.37 | WP_067105238.1 | -
HSDx | L-Homoserine + NAD+ <-> L-Aspartate 4-semialdehyde + H+ + NADH | cytosol | 1.1.1.3 | WP_067186399.1 | -
THRA2i: L-allo-Threonine Aldolase | L-Allo-threonine -> Acetaldehyde + Glycine | cytosol | 4.1.2.5 | WP_067186947.1 | -
THRAi: Threonine aldolase | L-Threonine -> Acetaldehyde + Glycine | cytosol | 4.1.2.5 | WP_067186947.1 | -

Genes: WP_067105238.1, WP_067186399.1, WP_067186947.1